EMBL GEMs Helicobacter cetorum MIT 99 5656, a genome-scale metabolic model of Helicobacter cetorum MIT 99 5656: subsystems with one or two reactions
The model file names no subsystems; reactions are grouped by the subsystem or pathway that their identifiers have in BiGG, VMH, KEGG or MetaCyc, so a group may be only a fragment of its pathway.

PHAs Metabolism
- (R)-3-Hydroxytetradecanoyl-[acyl-carrier protein] + CoA <-> Acyl carrier protein + (R)-3-hydroxytetradecanoyl-coa in the cytosol. 3 Hydroxyacyl ACPCoA Transacylase, no gene assigned.
- 3-Oxotetradecanoyl-CoA + H+ + NADPH <-> NADP+ + (R)-3-hydroxytetradecanoyl-coa in the cytosol. 3R  3 Hydroxyacyl CoANADP oxidoreductase (EC 1.1.1.36), no gene assigned.

Nucleotides and nucleic acids
- ATP + Deoxycytidine -> ADP + DCMP + H+ in the cytosol. Deoxycytidine kinase (EC 2.7.1.145, 2.7.1.213, 2.7.1.74), no gene assigned.
- ATP + N2-Formyl-N1-(5-phospho-D-ribosyl)glycinamide + L-Glutamine + H2O -> ADP + 2-(Formamido)-N1-(5-phospho-D-ribosyl)acetamidine + L-Glutamate + 2 H+ + Phosphate in the cytosol. Phosphoribosylformylglycinamidine synthase (EC 6.3.5.3), no gene assigned.

IMP Biosynthesis
- 5-amino-1-(5-phospho-D-ribosyl)imidazole + CO2 <-> 5-amino-1-(5-phospho-D-ribosyl)imidazole-4-carboxylate + H+ in the cytosol. Phosphoribosylaminoimidazole carboxylase (EC 4.1.1.21), no gene assigned.

Ubiquinone Biosynthesis
- 2-Demethylmenaquinone 8 + S-Adenosyl-L-methionine + H+ -> S-Adenosyl-L-homocysteine + Menaquinol 8 in the cytosol. S-adenosylmethione:2-demthylmenaquinone methyltransferase (menaquinone 8), no gene assigned.

Phenylalanine, tyrosine and tryptophan biosynthesis
- Chorismate + Ammonium -> Anthranilate + H+ + H2O + Pyruvate in the cytosol. Anthranilate synthase 2 (EC 4.1.3.27), encoded by WP_014658669.1 and WP_014658670.1.

Sulfur metabolism
- Adenosine 5'-phosphosulfate + Reduced thioredoxin -> AMP + 2 H+ + Sulfite + Oxidized thioredoxin in the cytosol. Adenosine 5'-phosphosulfate reductase; (EC 1.8.4.10), no gene assigned.

Urea cycle/amino group metabolism
- L-Arginine + H2O -> Ornithine + Urea in the cytosol. Arginase (EC 3.5.3.1), encoded by WP_014659464.1.

Aromatic Compound degradation
- CoA + 4 H+ + O-Succinylbenzoyl-CoA <-> Succinyl-CoA + Benzoyl-CoA in the cytosol. Benzoylsuccinyl-CoA thiolase, no gene assigned.
- 4 H+ + Succinyl-CoA + Benzoate <-> Succinate + Benzoyl-CoA in the cytosol. Succinyl:benzoate CoA transferase, no gene assigned.

Fatty acid synthesis
- Acetoacetyl-ACP + 23 H+ + 7 Malonyl-[acyl-carrier protein] + 16 NADPH -> 7 Acyl carrier protein + 7 CO2 + 8 H2O + 16 NADP+ + Octadecanoyl-ACP (n-C18:0ACP) in the cytosol. C180SN, encoded by WP_014658619.1 and WP_014658850.1 and WP_014658852.1 and WP_014659474.1.
- 2 H+ + Malonyl-[acyl-carrier protein] + NADPH + Palmitoyl-ACP (n-C16:0ACP) -> (R)-3-Hydroxyoctadecanoyl-[acyl-carrier protein] + Acyl carrier protein + CO2 + NADP+ in the cytosol. KAS HP2, encoded by WP_014658619.1 and WP_014658850.1 and WP_014658852.1 and WP_014659474.1.

ROS Detoxification
- 2 H+ + Hydrogen peroxide + 2 Ferrocytochrome c-553 -> 2 H2O + 2 Ferricytochrome c-553 in the cytosol. CCP (EC 1.11.1.5), encoded by WP_014659502.1.

Glycerolipid Synthesis
- H2O + CDP-Diacylglycerol Hp specific -> CMP + 2 H+ + Phosphatidic acid Hp specific in the cytosol. CDAPPA HP (EC 3.6.1.26), no gene assigned.
- CTP + H+ + Phosphatidic acid Hp specific <-> Diphosphate + CDP-Diacylglycerol Hp specific in the cytosol. DASYN HP (EC 2.7.7.41), encoded by WP_014660064.1.

Nucleotide Metabolism
- ATP + Ammonium + UTP -> ADP + CTP + 2 H+ + Phosphate in the cytosol. CTP synthase  NH3 (EC 6.3.4.2), encoded by WP_014658965.1.

Glycine, serine and threonine metabolism
- Hydrogen sulfide + L-Serine -> L-Cysteine + H2O in the cytosol. L-cysteine (EC 4.2.1.22), no gene assigned.

Pyrimidine metabolism
- CTP + H+ + H2O -> Ammonium + UTP in the cytosol. DCTP deaminase (EC 3.5.4.13), encoded by WP_014659969.1.

Fatty Acid Metabolism
- H+ + NADPH + O2 + Palmitoyl-CoA (n-C16:0CoA) -> 2 H2O + Hexadecenoyl-CoA (n-C16:1CoA) + NADP+ in the cytosol. Palmitoyl CoA desaturase  n C160CoA   n C161CoA (EC 1.14.19.1), no gene assigned.
- H+ + NADPH + O2 + Stearoyl-CoA (n-C18:0CoA) -> 2 H2O + NADP+ + Octadecenoyl-CoA (n-C18:1CoA) in the cytosol. Stearoyl CoA desaturase  n C180CoA   n C181CoA (EC 1.14.19.1), no gene assigned.

UTP/CTP de novo Synthesis
- (S)-Dihydroorotate + Menaquinone 6 <-> Orotate + Menaquinol 6 in the cytosol. DHORD3 (EC 1.3.3.1), encoded by WP_014659695.1.

Fructose and mannose metabolism
- D-Fructose 1-phosphate <-> Dihydroxyacetone phosphate + D-Glyceraldehyde in the cytosol. D Fructose 1 phosphate D glyceraldehyde 3 phosphate lyase (EC 4.1.2.13), encoded by WP_014659137.1.

Wood Ljungadhl Pathway
- CO2 + H+ + Ferredoxin (reduced form 4:2) -> Formate + Ferredoxin (oxidized form 4:2) in the cytosol. Formate Dehydrogenase(Ferredoxin dependent), encoded by WP_014659568.1.

Membrane Metabolism
- 5 L Glutamyl L alanine -> L-Alanine + 5-Oxoproline in the cytosol. GGLUCT2, no gene assigned.

Glyoxylate and dicarboxylate metabolism
- Glycolate + O2 -> Glyoxylate + Hydrogen peroxide in the cytosol. Glycolate oxidase (EC 1.1.3.15), encoded by WP_014659593.1.

Other Amino Acid Metabolism
- L-Alanine + Reduced glutathione -> Cys-Gly + 5 L Glutamyl L alanine in the cytosol. G glutamyltransferase (EC 2.3.2.2), encoded by WP_014659926.1.

Butanoate metabolism
- CO2 + H2O <-> H+ + Bicarbonate in the cytosol. HCO3 equilibration reaction (EC 4.2.1.1), encoded by WP_014659091.1 or WP_041594850.1 (can also be spontaneous).

Energy Metabolism
- 2 H2 + NADP+ + Ferredoxin (oxidized form 4:2) <-> 3 H+ + NADPH + Ferredoxin (reduced form 4:2) in the cytosol. Ferredoxin NADPH linked hydrogenase, no gene assigned.

Polyprenyl Metabolism
- 2-C-methyl-D-erythritol 2,4-cyclodiphosphate + H+ -> 1-hydroxy-2-methyl-2-(E)-butenyl 4-diphosphate + H2O in the cytosol. 2C-methyl-D-erythritol 2,4 cyclodiphosphate dehydratase, encoded by WP_014659633.1.

Vitamins and Cofactor Biosynthesis
- FADH2 + H+ + 5,10-Methylenetetrahydrofolate -> 5-Methyltetrahydrofolate + FAD in the cytosol. 5,10-methylenetetrahydrofolate reductase (FADH2) (EC 1.7.99.5), no gene assigned.
- D-4'-Phosphopantothenate + CTP + L-Cysteine -> N-((R)-4-Phosphopantothenoyl)-L-cysteine + CDP + H+ + Phosphate in the cytosol. Phosphopantothenate-cysteine ligase (EC 6.3.2.5), encoded by WP_014658890.1.

Biomass and maintenance functions
- ATP + H2O -> ADP + H+ + Phosphate in the cytosol. Nucleoside-triphosphatase (ATP) (EC 3.6.4.9), encoded by WP_014659209.1 or WP_014659755.1.
- ATP + H2O -> ADP + H+ + Phosphate in the cytosol. ATP maintenance requirement (EC 3.6.1.15, 3.6.1.3, 3.6.1.5), spontaneous (no gene).

Nitrite metabolism
- Nitrate + Reduced thioredoxin -> H2O + Nitrite + Oxidized thioredoxin in the cytosol. NTRARz, encoded by WP_014659277.1.

Glutathione metabolism
- ATP + 2 H2O + 5-Oxoproline -> ADP + L-Glutamate + H+ + Phosphate in the cytosol. 5-Oxoproline amidohydrolase (ATP-hydrolysing) (ir) (EC 3.5.2.9), no gene assigned.

Glycolysis
- CoA + FMN + H+ + Pyruvate -> Acetyl-CoA + CO2 + Reduced FMN in the cytosol. PDH2, encoded by WP_014660055.1 and WP_014660056.1 and WP_014660057.1 and WP_014660058.1.

Respiration
- ATP + Diphosphate -> ADP + Inorganic triphosphate in the cytosol. Polyphosphate kinase, encoded by WP_014659694.1.
- ATP + Phosphate -> ADP + Diphosphate in the cytosol. Polyphosphate kinase, encoded by WP_014659694.1.

Histidine metabolism
- ATP + Alpha-D-Ribose 5-phosphate <-> AMP + H+ + 5-Phospho-alpha-D-ribose 1-diphosphate in the cytosol. Phosphoribosylpyrophosphate synthetase (EC 2.7.6.1), encoded by WP_014659846.1.

Amino acids and related molecules
- H2O + D-O-Phosphoserine -> Phosphate + D-Serine in the cytosol. PSP D (EC 3.1.3.3), encoded by WP_014659826.1.

FUM transport
- Succinate [cytosol] + Fumarate [extracellular space] <-> Fumarate [cytosol] + Succinate [extracellular space]. Succinate:fumarate antiporter, encoded by WP_014658781.1.

Nucleotide interconversion
- DUMP + Reduced FMN + 5,10-Methylenetetrahydrofolate -> DTMP + FMN + 5,6,7,8-Tetrahydrofolate in the cytosol. TMDSf (EC 2.1.1.45), encoded by WP_014659441.1.

Thiamine metabolism
- H2O + Thiamin -> 4-Amino-5-hydroxymethyl-2-methylpyrimidine + 4-Methyl-5-(2-hydroxyethyl)-thiazole + H+ in the cytosol. Thiaminase (EC 3.5.99.2), encoded by WP_014658662.1.

UREA CYCLE
- 2 H+ + H2O + Urea -> CO2 + 2 Ammonium in the cytosol. Urease (EC 3.5.1.5), encoded by WP_014659241.1 and WP_014659242.1 and WP_014659244.1 and WP_014659245.1 and WP_014659246.1 and WP_014659247.1.